A KEGG organism pathway
Organism: Corvus cornix (hooded crow) (Eukaryotes > Animals > Birds > Passeriformes)
Genes are placed on KEGG's reference pathway by orthology. The organism may not use every step.

Reaction sequence 1 (genes listed for only part of it)
1. [Protein]-L-serine + UDP-N-acetyl-D-galactosamine => Tn antigen. UDP-N-acetyl-D-galactosamine + [Protein]-L-serine <=> UDP + Tn antigen (R05907, EC 2.4.1.41). Catalysed by polypeptide N-acetylgalactosaminyltransferase: GALNT2 (104684309), GALNT12 (104685907), GALNT11 (104686429), GALNT9 (104688791), GALNT7 (104690546), GALNT18 (104692973), GALNT1 (104685853), GALNT16 (104683666), GALNT15 (104689302), GALNTL6 (104690846), GALNT17 (104695776), GALNT10 (104689683), GALNT14 (104685715), GALNT4 (104698432), GALNT13 (104694109), GALNT3 (104693912), GALNT5 (104694232).
2. Tn antigen => Thomsen-Friedenreich antigen. UDP-D-galactose + Tn antigen <=> UDP + Thomsen-Friedenreich antigen (R05908, EC 2.4.1.122). Catalysed by glycoprotein-N-acetylgalactosamine 3-beta-galactosyltransferase: C1GALT1 (104689153); C1GALT1-specific chaperone 1: C1GALT1C1 (104694438).
3. Thomsen-Friedenreich antigen => (Gal)1 (GalNAc)1 (GlcNAc)1 (Ser/Thr)1. UDP-N-acetyl-D-glucosamine + Thomsen-Friedenreich antigen <=> UDP + G00025 (R05912, EC 2.4.1.102). Catalysed by beta-1,3-galactosyl-O-glycosyl-glycoprotein beta-1,6-N-acetylglucosaminyltransferase: GCNT1 (104691986); N-acetylglucosaminyltransferase 3, mucin type: GCNT3 (104684029); beta-1,6-N-acetylglucosaminyltransferase 4: GCNT4 (104685136).
4. From the product of step 1: Tn antigen => (GalNAc)1 (GlcNAc)1 (Ser/Thr)1. Reaction R05909. No gene is listed for this step.
5. (GalNAc)1 (GlcNAc)1 (Ser/Thr)1 => (GalNAc)1 (GlcNAc)2 (Ser/Thr)1. UDP-N-acetyl-D-glucosamine + G00028 <=> UDP + G00029 (R05915, EC 2.4.1.148). Catalysed by N-acetylglucosaminyltransferase 3, mucin type: GCNT3.
6. From the product of step 1: Tn antigen => (GalNAc)1 (GlcNAc)1 (Ser/Thr)1. UDP-N-acetyl-D-glucosamine + Tn antigen <=> UDP + G00031 (R05910, EC 2.4.1.102). Catalysed by beta-1,3-galactosyl-O-glycosyl-glycoprotein beta-1,6-N-acetylglucosaminyltransferase: GCNT1.

Further reactions
  Tn antigen => Sialyl-Tn antigen. CMP-N-acetylneuraminate + Tn antigen <=> CMP + Sialyl-Tn antigen (R05911, EC 2.4.3.3). Catalysed by alpha-N-acetylgalactosaminide alpha-2,6-sialyltransferase (sialyltransferase 7A): ST6GALNAC1 (104694336).
  Thomsen-Friedenreich antigen => Sialyl T antigen. CMP-N-acetylneuraminate + Thomsen-Friedenreich antigen <=> CMP + Sialyl T antigen (R05913, EC 2.4.3.4). Catalysed by beta-galactoside alpha-2,3-sialyltransferase (sialyltransferase 4A): ST3GAL1 (104692627); beta-galactoside alpha-2,3-sialyltransferase (sialyltransferase 4B): ST3GAL2 (104687566).
  Sialyl T antigen => (Gal)1 (GalNAc)1 (Neu5Ac)2 (Ser/Thr)1. CMP-N-acetylneuraminate + Sialyl T antigen <=> CMP + G00027 (R05914, EC 2.4.3.3, 2.4.3.7). Catalysed by N-acetylgalactosaminide alpha-2,6-sialyltransferase (sialyltransferase 7C): ST6GALNAC3 (104695278); N-acetylgalactosaminide alpha-2,6-sialyltransferase (sialyltransferase 7D): ST6GALNAC4 (104688260); alpha-N-acetylgalactosaminide alpha-2,6-sialyltransferase (sialyltransferase 7A): ST6GALNAC1; alpha-N-acetylgalactosaminide alpha-2,6-sialyltransferase (sialyltransferase 7B): ST6GALNAC2 (104694396).
  Thomsen-Friedenreich antigen => (Gal)1 (GalNAc)1 (Neu5Ac)1 (Ser/Thr)1. CMP-N-acetylneuraminate + Thomsen-Friedenreich antigen <=> CMP + G10794 (R12704, EC 2.4.3.3). Catalysed by alpha-N-acetylgalactosaminide alpha-2,6-sialyltransferase (sialyltransferase 7A): ST6GALNAC1; alpha-N-acetylgalactosaminide alpha-2,6-sialyltransferase (sialyltransferase 7B): ST6GALNAC2.
  (GalNAc)1 (GlcNAc)1 (Ser/Thr)1 => (Gal)1 (GalNAc)1 (GlcNAc)1 (Ser/Thr)1. UDP-D-galactose + G00031 <=> UDP + G00032 (R07628, EC 2.4.1.-). Catalysed by beta-1,4-galactosyltransferase 5: B4GALT5 (104687783).

Name of this pathway: Mucin type O-glycan biosynthesis - Corvus cornix (hooded crow)
KEGG pathway ccw00512
Class: Metabolism > Glycan biosynthesis and metabolism
